Phenylalanine metabolism - Aquirufa nivalisilvae
KEGG pathway psez00360
Organism: Aquirufa nivalisilvae (Prokaryotes > Bacteria > Bacteroidota > Aquirufa)
Derived from the reference map by orthology, which does not show that the pathway is active here.
Class: Metabolism > Amino acid metabolism

## Reactions
  Phenylacetyl-CoA => 2-(1,2-Epoxy-1,2-dihydrophenyl)acetyl-CoA. Phenylacetyl-CoA + Oxygen + NADPH + H+ <=> 2-(1,2-Epoxy-1,2-dihydrophenyl)acetyl-CoA + H2O + NADP+ (R09838, EC 1.14.13.149). Catalysed by ring-1,2-phenylacetyl-CoA epoxidase subunit PaaE: HME7025_00394.
  2-(1,2-Epoxy-1,2-dihydrophenyl)acetyl-CoA <=> 2-Oxepin-2(3H)-ylideneacetyl-CoA (R09837, EC 5.3.3.18). Catalysed by 2-(1,2-epoxy-1,2-dihydrophenyl)acetyl-CoA isomerase: paaG (HME7025_01823).
  3-Oxo-5,6-dehydrosuberyl-CoA => 5-Carboxy-2-pentenoyl-CoA. 3-Oxo-5,6-dehydrosuberyl-CoA + CoA <=> 5-Carboxy-2-pentenoyl-CoA + Acetyl-CoA (R09839, EC 2.3.1.223). Catalysed by 2-(1,2-epoxy-1,2-dihydrophenyl)acetyl-CoA isomerase: paaG.
  (3S)-3-Hydroxyadipyl-CoA => 3-Oxoadipyl-CoA. (3S)-3-Hydroxyadipyl-CoA + NAD+ <=> 3-Oxoadipyl-CoA + NADH + H+ (R06941, EC 1.1.1.157). Catalysed by 3-hydroxybutyryl-CoA dehydrogenase: paaH (HME7025_01567).
  Phenylpyruvate <=> L-Phenylalanine. L-Phenylalanine + 2-Oxoglutarate <=> Phenylpyruvate + L-Glutamate (R00694, EC 2.6.1.1, 2.6.1.9). Catalysed by aspartate aminotransferase: aspB (HME7025_00474); histidinol-phosphate aminotransferase: hisC (HME7025_01359), HME7025_02600.
  Phenethylamine <=> Phenylacetaldehyde. Phenethylamine + Oxygen + H2O <=> Phenylacetaldehyde + Ammonia + Hydrogen peroxide (R02613, EC 1.4.3.4). Catalysed by monoamine oxidase: aofH (HME7025_00382).
